One subsystem of EMBL GEMs Vibrio breoganii FF50, a genome-scale metabolic model of Vibrio breoganii FF50: 36 reactions and 32 genes.
The model file names no subsystems; reactions are grouped by the subsystem or pathway that their identifiers have in BiGG, VMH, KEGG or MetaCyc, so a group may be only a fragment of its pathway.

1. Acetaldehyde reversible transport
   Acetaldehyde [extracellular space] <=> Acetaldehyde [cytosol]
   Genes: none (spontaneous)

2. L alanine reversible transport via proton symport
   L-Alanine [extracellular space] + H+ [extracellular space] <=> L-Alanine [cytosol] + H+ [cytosol]
   Genes: WP_065209470.1 or WP_065210480.1

3. Alanine-Sodium symporter
   L-Alanine [extracellular space] + Sodium [extracellular space] => L-Alanine [cytosol] + Sodium [cytosol]
   Genes: WP_065209893.1

4. L-asparate transport via proton symport (3 H)
   L-Aspartate [extracellular space] + 3 H+ [extracellular space] => L-Aspartate [cytosol] + 3 H+ [cytosol]
   Genes: WP_065209753.1

5. Benzoate transport (diffusion)
   Benzoate [extracellular space] <=> Benzoate [cytosol]
   Genes: none (spontaneous)

6. Choline transport via proton symport
   Choline [extracellular space] + H+ [extracellular space] <=> Choline [cytosol] + H+ [cytosol]
   Genes: WP_017029648.1

7. CO2 transporter via diffusion
   CO2 [extracellular space] <=> CO2 [cytosol]
   Genes: none (spontaneous)

8. Deoxyadenosine transport in via proton symport
   Deoxyadenosine [extracellular space] + H+ [extracellular space] => Deoxyadenosine [cytosol] + H+ [cytosol]
   Genes: WP_065209506.1

9. Deoxycytidine transport in via proton symport
   Deoxycytidine [extracellular space] + H+ [extracellular space] => Deoxycytidine [cytosol] + H+ [cytosol]
   Genes: WP_065209506.1

10. D lactate transport via proton symport
   H+ [extracellular space] + D-Lactate [extracellular space] <=> H+ [cytosol] + D-Lactate [cytosol]
   Genes: OCU35_RS17905 [WP_065210512_1]

11. Deoxyuridine transport in via proton symport
   Deoxyuridine [extracellular space] + H+ [extracellular space] => Deoxyuridine [cytosol] + H+ [cytosol]
   Genes: WP_065209506.1

12. Ethanolamine transport via diffusion  extracellular
   Ethanolamine [extracellular space] <=> Ethanolamine [cytosol]

13. Formate transport via diffusion
   Formate [extracellular space] <=> Formate [cytosol]
   Genes: focA [WP_017028757_1]

14. Fumarate transport via proton symport (3 H)
   Fumarate [extracellular space] + 3 H+ [extracellular space] => Fumarate [cytosol] + 3 H+ [cytosol]
   Genes: dcuC [WP_017027757_1] or WP_065209753.1

15. Glycine reversible transport via proton symport
   Glycine [extracellular space] + H+ [extracellular space] <=> Glycine [cytosol] + H+ [cytosol]
   Genes: WP_065209470.1

16. H2O transport via diffusion
   H2O [extracellular space] <=> H2O [cytosol]
   Genes: WP_065210058.1 (can also be spontaneous)

17. H2St
   Hydrogen sulfide [extracellular space] <=> Hydrogen sulfide [cytosol]
   Genes: none (spontaneous)

18. Potassium reversible transport  via proton symport
   H+ [extracellular space] + Potassium [extracellular space] => H+ [cytosol] + Potassium [cytosol]
   Genes: WP_017026770.1 or OCU35_RS00095 [WP_017029825_1] or WP_065210979.1 or (WP_065210979.1 and WP_082961415.1)

19. Lactose transport via proton symport
   H+ [extracellular space] + Lactose [extracellular space] <=> H+ [cytosol] + Lactose [cytosol]

20. Malate transport via proton symport (3 H)
   3 H+ [extracellular space] + L-Malate [extracellular space] => 3 H+ [cytosol] + L-Malate [cytosol]
   Genes: WP_065209753.1

21. Maltopentaose transport via ABC system
   ATP [cytosol] + H2O [cytosol] + Maltopentaose [extracellular space] => ADP [cytosol] + H+ [cytosol] + Maltopentaose [cytosol] + Phosphate [cytosol]
   Genes: malE [WP_017028707_1] and malK [WP_017028709_1] and WP_017032398.1 and WP_065210395.1 and WP_065210795.1

22. Maltotetraose transport via ABC system, EC 3.6.3
   ATP [cytosol] + H2O [cytosol] + Maltotetraose [extracellular space] => ADP [cytosol] + H+ [cytosol] + Maltotetraose [cytosol] + Phosphate [cytosol]
   Genes: malE [WP_017028707_1] and malK [WP_017028709_1] and WP_017032398.1 and WP_065210395.1 and WP_065210795.1

23. Sodium proton antiporter  HNA is 11
   Sodium [cytosol] + H+ [extracellular space] => H+ [cytosol] + Sodium [extracellular space]
   Genes: OCU35_RS15565 [WP_017028095_1] or WP_082961411.1

24. Sodium proton antiporter (H:NA is 1.5)
   2 Sodium [cytosol] + 3 H+ [extracellular space] => 3 H+ [cytosol] + 2 Sodium [extracellular space]
   Genes: WP_017027026.1 or WP_017027980.1

25. Ammonia reversible transport
   Ammonium [extracellular space] <=> Ammonium [cytosol]
   Genes: amtB [WP_017032754_1] (can also be spontaneous)

26. O2 transport  diffusion
   O2 [extracellular space] <=> O2 [cytosol]
   Genes: none (spontaneous)

27. Phosphate reversible transport via symport
   H+ [extracellular space] + Phosphate [extracellular space] <=> H+ [cytosol] + Phosphate [cytosol]
   Genes: OCU35_RS11445 [WP_017026808_1] or OCU35_RS01075 [WP_017027351_1] or WP_065209972.1

28. L proline reversible transport via proton symport
   H+ [extracellular space] + L-Proline [extracellular space] <=> H+ [cytosol] + L-Proline [cytosol]
   Genes: putP [WP_017031033_1]

29. Na+/Proline-L symporter
   Sodium [extracellular space] + L-Proline [extracellular space] => Sodium [cytosol] + L-Proline [cytosol]
   Genes: WP_017028303.1 or putP [WP_017031033_1]

30. Putrescine/ornithine antiporter
   Ornithine [cytosol] + Putrescine [extracellular space] <=> Putrescine [cytosol] + Ornithine [extracellular space]
   Genes: WP_065210550.1

31. L-serine via sodium symport
   Sodium [extracellular space] + L-Serine [extracellular space] => Sodium [cytosol] + L-Serine [cytosol]
   Genes: WP_017242741.1

32. Spermidine transport out via proton antiport
   Spermidine [cytosol] + H+ [extracellular space] => H+ [cytosol] + Spermidine [extracellular space]

33. Succintate transport via proton symport (3 H)
   3 H+ [extracellular space] + Succinate [extracellular space] => 3 H+ [cytosol] + Succinate [cytosol]
   Genes: WP_065209753.1

34. L-threonine  via sodium symport
   Sodium [extracellular space] + L-Threonine [extracellular space] => Sodium [cytosol] + L-Threonine [cytosol]
   Genes: WP_017242741.1

35. Uracil transport via facilated diffusion
   Uracil [extracellular space] <=> Uracil [cytosol]
   Genes: WP_065209559.1

36. Uridine transport in via proton symport
   H+ [extracellular space] + Uridine [extracellular space] => H+ [cytosol] + Uridine [cytosol]
   Genes: WP_065209506.1

Genes: WP_065209470.1, WP_065210480.1, WP_065209893.1, WP_065209753.1, WP_017029648.1, WP_065209506.1, OCU35_RS17905, focA, dcuC, WP_065210058.1, WP_017026770.1, OCU35_RS00095, WP_065210979.1, WP_082961415.1, malE, malK, WP_017032398.1, WP_065210395.1, WP_065210795.1, OCU35_RS15565, WP_082961411.1, WP_017027026.1, WP_017027980.1, amtB, OCU35_RS11445, OCU35_RS01075, WP_065209972.1, putP, WP_017028303.1, WP_065210550.1, WP_017242741.1, WP_065209559.1

Subsystem: Transport, extracellular